# Taurine and hypotaurine metabolism - Hydrogenovibrio marinus
KEGG pathway hmar00430
Organism: Hydrogenovibrio marinus (Prokaryotes > Bacteria > other Gammaproteobacteria > Hydrogenovibrio)
Projected from a reference pathway through KEGG orthologs, so not all of it need apply to this organism.
Class: Metabolism > Metabolism of other amino acids

[Phosphate acetyltransferase-acetate kinase pathway, acetyl-CoA => acetate (module M00579, complete in this genome)]
1. Acetyl-CoA <=> Acetyl phosphate. Acetyl-CoA + Orthophosphate <=> CoA + Acetyl phosphate (R00230, EC 2.3.1.8). Catalysed by phosphate acetyltransferase: pta (HVMH_1699).
2. Acetyl phosphate <=> Acetate. ATP + Acetate <=> ADP + Acetyl phosphate (R00315, EC 2.7.2.1). Catalysed by acetate kinase: ackA (HVMH_1700).

[Further reactions]
* Taurine => 5-L-Glutamyl-taurine. (5-L-Glutamyl)-peptide + Taurine <=> Peptide + 5-L-Glutamyl-taurine (R01687, EC 2.3.2.2). Catalysed by gamma-glutamyltranspeptidase / glutathione hydrolase: ggt (HVMH_0543).

[Modules complete in this genome]
* Phosphate acetyltransferase-acetate kinase pathway, acetyl-CoA => acetate (M00579)
